Pathway: Biosynthesis of various antibiotics - Burkholderia contaminans
KEGG pathway bcon00998
Organism: Burkholderia contaminans (Prokaryotes > Bacteria > Betaproteobacteria > Burkholderia)
Derived from the reference map by orthology, which does not show that the pathway is active here.
Class: Metabolism > Biosynthesis of other secondary metabolites

[Reactions]
- Anthraniloyl-CoA => 2-Methylquinolin-4-ol. Anthraniloyl-CoA + 2 Malonyl-CoA <=> 2-Methylquinolin-4-ol + 3 CO2 + 3 CoA (R12049, EC 2.3.1.-). Catalysed by acyl carrier protein: NL30_10035, NL30_26885.
- Phosphoenolpyruvate <=> 3-Phosphonopyruvate (R00661, EC 5.4.2.9). Catalysed by phosphoenolpyruvate phosphomutase: NL30_06370.
- 3-Phosphonopyruvate => Phosphonoacetaldehyde. 3-Phosphonopyruvate <=> Phosphonoacetaldehyde + CO2 (R04053, EC 4.1.1.82). Catalysed by phosphonopyruvate decarboxylase: NL30_06375.

[Compounds on the reference map, across all species]
ATP; Pyruvate; Acetyl-CoA; L-Glutamate; 2-Oxoglutarate; Oxaloacetate; L-Aspartate; FMN; L-Arginine; L-Serine; Phosphoenolpyruvate; L-Ornithine; L-Tyrosine; Malonyl-CoA; D-Fructose 6-phosphate; Nitrite; D-Glucose 6-phosphate; Anthranilate; Isopentenyl diphosphate; 3-Phospho-D-glycerate; Chorismate; Prephenate; D-Erythrose 4-phosphate; Geranylgeranyl diphosphate; L-Aspartate 4-semialdehyde; trans,trans-Farnesyl diphosphate; O-Acetyl-L-serine; O-Phospho-L-serine; 3-(4-Hydroxyphenyl)pyruvate; Puromycin; Pentalenene; Anthraniloyl-CoA; 3-Phosphonopyruvate; Phosphonoacetaldehyde; L-2,3-Diaminopropanoate; N(omega)-Hydroxyarginine; 2-Hydroxyethylphosphonate; (S)-2-Hydroxypropylphosphonate; Fosfomycin; 3'-Keto-3'-deoxy-ATP; 3'-Keto-3'-deoxy-AMP; 3'-Amino-3'-deoxy-AMP; N6,N6,O-Tridemethylpuromycin-5'-phosphate; N-Acetyl-N6,N6,O-tridemethylpuromycin-5'-phosphate; N-Acetyl-N6,O-didemethylpuromycin-5'-phosphate; N-Acetyl-O-demethylpuromycin-5'-phosphate; N-Acetyl-O-demethylpuromycin; N-Acetylpuromycin; Hydroxyurea; Cycloserine; Fumagillin; Aurachin D; 3-Amino-4-hydroxybenzoate; Kanosamine; Kanosamine 6-phosphate; Terpentetriene; Terpentedienyl diphosphate; Pentalen-13-al; Pentalenolactone F; Pentalenolactone D; 1-Deoxy-11-oxopentalenate; Neopentalenolactone D; 1-Deoxy-11beta-hydroxypentalenate; 1-Deoxypentalenate; Pentalenate; Pentalenolactone; O-Ureido-L-serine; O-Ureido-D-serine; 3-Dehydro-D-glucose 6-phosphate; L-Dihydroanticapsin; L-Anticapsin; Bacilysin; 3-[(4R)-4-Hydroxycyclohexa-1,5-dien-1-yl]-2-oxopropanoate; N3-Fumaroyl-L-2,3-diaminopropanoate; Dapdiamide A; Dapdiamide B; Dapdiamide C; 3-{[(2E)-4-Amino-4-oxobut-2-enoyl]amino}-L-alanine; 3-[(1E,4R)-4-Hydroxycyclohex-2-en-1-ylidene]-2-oxopropanoate; (3E)-3-[(1R,5R,6S)-5-Hydroxy-7-oxabicyclo[4.1.0]heptan-2-ylidene]-2-oxopropanoate; 3-[(1R,2S,5R,6S)-5-Hydroxy-7-oxabicyclo[4.1.0]heptan-2-yl]-2-oxopropanoate; Terpentecin; Aurachin B; 4-Hydroxy-2-methyl-3-oxo-4-[(2E,6E)-farnesyl]-3,4-dihydroquinoline 1-oxide; Aurachin C; N-[(2S)-2-Amino-2-carboxyethyl]-L-glutamate; 8-Amino-8-demethylriboflavin; Roseoflavin; 8-Demethyl-8-(methylamino)riboflavin; 8-Demethyl-8-formylriboflavin 5'-phosphate; 8-Carboxy-8-demethylriboflavin 5'-phosphate; 8-Amino-8-demethylriboflavin 5'-phosphate; 2-Methylquinolin-4-ol; Aurachin B epoxide; Aurachin A; Cytidine 5'-{[hydroxy(2-hydroxyethyl)phosphonoyl]phosphate}; Cytidine 5'-({hydroxy[(S)-2-hydroxypropyl]phosphonoyl}phosphate); (2S)-2-Nitrobutanedioate; Cremeomycin; 3-Amino-2-hydroxy-4-methoxybenzoate; 3-Amino-2,4-dihydroxybenzoate; (+)-exo-beta-Bergamotene; Fumagillol; 5-Dehydrofumagillol; 5-Dehydro-6-demethoxyfumagillol; 5-Dehydro-6-demethoxy-6-hydroxyfumagillol; Prefumagillin; Dodecapentaenoyl-[acyl-carrier protein]

[Related pathways]
- Glycolysis / Gluconeogenesis; Citrate cycle (TCA cycle); Pentose phosphate pathway; Arginine biosynthesis; Alanine, aspartate and glutamate metabolism; Glycine, serine and threonine metabolism; Phenylalanine, tyrosine and tryptophan biosynthesis; Phosphonate and phosphinate metabolism; Terpenoid backbone biosynthesis
